One subsystem of EMBL GEMs Salinibacter ruber DSM 13855 DSM 13855 M31, a genome-scale metabolic model of Salinibacter ruber DSM 13855 DSM 13855 M31: 6 reactions and 4 genes.
The model file names no subsystems; reactions are grouped by the subsystem or pathway that their identifiers have in BiGG, VMH, KEGG or MetaCyc, so a group may be only a fragment of its pathway.

- D-erythro-1-(Imidazol-4-yl)glycerol 3-phosphate + H+ => H2O + 3-(Imidazol-4-yl)-2-oxopropyl phosphate in the cytosol. Imidazoleglycerol phosphate dehydratase (EC 4.2.1.19), encoded by YP_445680.1.
- L-Cysteine + H2O => H+ + Hydrogen sulfide + Ammonium + Pyruvate in the cytosol. Tryptophanase  L cysteine (EC 4.4.1.1, 4.4.1.28, 4.4.1.8), encoded by YP_446463.1.
- Reduced thioredoxin + L methionine R oxide => H2O + L-Methionine + Oxidized thioredoxin in the cytosol. L methionine R oxide reductase  trdrd, encoded by YP_446215.1.
- Hydrogen peroxide + L-Methionine => H2O + L methionine R oxide in the cytosol. L methionine R oxide  H2O2, encoded by YP_446215.1.
- Hydrogen peroxide + L-Methionine => H2O + L Methionine S oxide in the cytosol. L methionine S oxide reductase  H2O2, encoded by YP_445697.1.
- Reduced thioredoxin + L Methionine S oxide => H2O + L-Methionine + Oxidized thioredoxin in the cytosol. L methionine S oxide reductase  trdrd (EC 1.8.4.13, 1.8.4.14), encoded by YP_445697.1.

Genes: YP_445680.1, YP_446215.1, YP_445697.1, YP_446463.1

Subsystem: Amino acids and related molecules